# Protein modification > phosphorylation > TKL protein kinase superfamily > receptor-like protein kinase (RLCK-XI)

Organism: Arabidopsis thaliana
Source: MapMan bin assignment (MapMan store resource 532)

Genes assigned to this bin (4):
- AT4G25390 (Protein kinase superfamily protein)
- AT2G45590 (Protein kinase superfamily protein)
- AT5G51770 (Protein kinase superfamily protein)
- AT1G80870 (Protein kinase superfamily protein)

Identifier: 18.4.1.41
Parent bin: Protein modification > phosphorylation > TKL protein kinase superfamily
